Pyrimidine metabolism in unclassified Oscillospiraceae (metagenomic species pangenome msp_0612)
Subsystem of Gut microbiome atlas model msp_0612, a genome-scale metabolic model of unclassified Oscillospiraceae (metagenomic species pangenome msp_0612). It holds 47 reactions.
The model file names no subsystems; reactions are grouped by the subsystem or pathway that their identifiers have in BiGG, VMH, KEGG or MetaCyc, so a group may be only a fragment of its pathway.

- ATP + 2'-Deoxy-5-hydroxymethylcytidine-5'-diphosphate ⇌ ADP + 2'-Deoxy-5-hydroxymethylcytidine-5'-triphosphate in the cytosol. rxn00107 (EC 2.7.4.6), no gene assigned.
- ATP + UDP ⇌ ADP + UTP in the cytosol. ATP:nucleoside-diphosphate phosphatransferase (EC 2.7.4.6), no gene assigned.
- UTP + Cytidine → UDP + CMP in the cytosol. UTP:cytidine 5'-phosphotransferase (EC 2.7.1.48), no gene assigned.
- ATP + NH3 + UTP ⇌ ADP + Phosphate + CTP + 2 H+ in the cytosol. UTP:ammonia ligase(ADP-forming) (EC 6.3.4.2), no gene assigned.
- ATP + CDP ⇌ ADP + CTP in the cytosol. ATP:nucleoside-diphosphate phosphatransferase (EC 2.7.4.6), no gene assigned.
- H2O + ATP + L-Glutamine + UTP → ADP + Phosphate + L-Glutamate + CTP + 2 H+ in the cytosol. UTP:ammonia ligase(ADP-forming) (EC 6.3.4.2), no gene assigned.
- UTP + Uridine → UDP + UMP in the cytosol. UTP:uridine 5'-phosphotransferase (EC 2.7.1.48), no gene assigned.
- ATP + UMP ⇌ ADP + UDP in the cytosol. ATP:nucleoside-phosphate phosphotransferase (EC 2.7.4.4, 2.7.4.14, 2.7.4.22, 2.7.4.-), no gene assigned.
- H2O + UMP → Phosphate + H+ + Uridine in the cytosol. Uridine 5'-monophosphate phosphohydrolase (EC 3.1.3.5, 3.1.3.5), no gene assigned.
- ATP + Uridine → ADP + UMP in the cytosol. ATP:uridine 5'-phosphotransferase (EC 2.7.1.48), no gene assigned.
- H+ + Orotidylic acid ⇌ CO2 + UMP in the cytosol. Orotidine-5'-phosphate carboxy-lyase (EC 4.1.1.23), no gene assigned.
- GTP + Uridine → GDP + UMP in the cytosol. GTP:uridine 5'-phosphotransferase (EC 2.7.1.48), no gene assigned.
- ITP + Uridine → IDP + UMP in the cytosol. ITP:uridine 5'-phosphotransferase (EC 2.7.1.48), no gene assigned.
- Phosphate + H+ + Uridine ⇌ Uracil + Ribose 1-phosphate in the cytosol. Uridine:orthophosphate ribosyltransferase (EC 2.4.2.2, 2.4.2.3), no gene assigned.
- Uracil + PRPP → PPi + UMP in the cytosol. UMP:pyrophosphate phosphoribosyltransferase (EC 2.4.2.9), no gene assigned.
- Uracil + ribose-5-phosphate → H2O + Pseudouridine 5'-phosphate in the cytosol. Uracil hydro-lyase (adding D-ribose 5-phosphate) (EC 4.2.1.70), no gene assigned.
- Phosphate + H+ + Deoxyuridine ⇌ Uracil + deoxyribose-1-phosphate in the cytosol. deoxyuridine:orthophosphate 2-deoxy-D-ribosyltransferase (EC 2.4.2.1, 2.4.2.4, 2.4.2.23, 2.4.2.2), no gene assigned.
- dGTP + Uridine → UMP + dGDP in the cytosol. dGTP:uridine 5'-phosphotransferase (EC 2.7.1.48), no gene assigned.
- Uridine + dUTP → UMP + dUDP in the cytosol. dUTP:uridine 5'-phosphotransferase (EC 2.7.1.48), no gene assigned.
- ATP + dUMP ⇌ ADP + dUDP in the cytosol. ATP:dTMP phosphotransferase (EC 2.7.4.4, 2.7.4.9), no gene assigned.
- ATP + dUDP ⇌ ADP + dUTP in the cytosol. ATP:nucleoside-diphosphate phosphatransferase (EC 2.7.4.6), no gene assigned.
- H2O + dUTP → PPi + dUMP in the cytosol. dUTP nucleotidohydrolase (EC 3.6.1.19, 3.6.1.23), no gene assigned.
- H2O + dUMP → Phosphate + H+ + Deoxyuridine in the cytosol. 5'-nucleotidase (dUMP) (EC 3.1.3.5, 3.1.3.5), no gene assigned.
- ATP + Deoxyuridine → ADP + dUMP in the cytosol. ATP:deoxyuridine 5'-phosphotransferase (EC 2.7.1.21), no gene assigned.
- dUTP + Cytidine → CMP + dUDP in the cytosol. dUTP:cytidine 5'-phosphotransferase (EC 2.7.1.48), no gene assigned.
- UTP + trdrd → H2O + dUTP + trdox in the cytosol. Ribonucleotide reductase: UTP (EC 1.17.4.2), no gene assigned.
- H2O + CMP → Phosphate + H+ + Cytidine in the cytosol. Cytidine-5'-monophosphate phosphohydrolase (EC 3.1.3.5, 3.1.3.5), no gene assigned.
- ATP + Cytidine → ADP + CMP in the cytosol. ATP:cytidine 5'-phosphotransferase (EC 2.7.1.48), no gene assigned.
- GTP + Cytidine → GDP + CMP in the cytosol. GTP:cytidine 5'-phosphotransferase (EC 2.7.1.48), no gene assigned.
- ITP + Cytidine → CMP + IDP in the cytosol. ITP:cytidine 5'-phosphotransferase (EC 2.7.1.48), no gene assigned.
- H2O + H+ + Cytidine → NH3 + Uridine in the cytosol. Cytidine aminohydrolase (EC 3.5.4.5), no gene assigned.
- dGTP + Cytidine → CMP + dGDP in the cytosol. dGTP:cytidine 5'-phosphotransferase (EC 2.7.1.48), no gene assigned.
- ATP + CMP ⇌ ADP + CDP in the cytosol. ATP:CMP phosphotransferase (EC 2.7.4.14), no gene assigned.
- L-Aspartate + Carbamoylphosphate → Phosphate + 2 H+ + N-Carbamoyl-L-aspartate in the cytosol. Carbamoyl-phosphate:L-aspartate carbamoyltransferase (EC 2.1.3.2), no gene assigned.
- H2O + S-Dihydroorotate ⇌ H+ + N-Carbamoyl-L-aspartate in the cytosol. (S)-Dihydroorotate amidohydrolase (EC 3.5.2.3), no gene assigned.
- NADH + H+ + Orotate → NAD + S-Dihydroorotate in the cytosol. (S)-Dihydroorotate:(acceptor) oxidoreductase (EC 1.3.1.14, 1.3.99.11, 1.3.3.2), no gene assigned.
- PRPP + Orotate → PPi + Orotidylic acid in the cytosol. Orotidine-5'-phosphate:pyrophosphate phosphoribosyltransferase (EC 2.4.2.10), no gene assigned.
- ATP + dTMP ⇌ ADP + dTDP in the cytosol. ATP:dTMP phosphotransferase (EC 2.7.4.12, 2.7.4.9), no gene assigned.
- H2O + Hydrouracil → H+ + 3-Ureidopropanoate in the cytosol. 5,6-Dihydrouracil amidohydrolase (EC 3.5.2.2), no gene assigned.
- H2O + H+ + Deoxycytidine → NH3 + Deoxyuridine in the cytosol. Deoxycytidine aminohydrolase (EC 3.5.4.14, 3.5.4.5), no gene assigned.
- H2O + Dihydrothymine → H+ + 3-Ureidoisobutyrate in the cytosol. 5,6-Dihydrothymine amidohydrolase (EC 3.5.2.2), no gene assigned.
- ATP + Pseudouridine → ADP + Pseudouridine 5'-phosphate in the cytosol. ATP:pseudouridine 5'-phosphotransferase (EC 2.7.1.83), no gene assigned.
- H2O + 2',3'-Cyclic UMP → 3'-UMP in the cytosol. 2',3'-Cyclic UMP 3'-nucleotidohydrolase (EC 3.1.4.16), no gene assigned.
- H2O + 3'-UMP → Phosphate + H+ + Uridine in the cytosol. Uridine 3'-monophosphate phosphohydrolase (EC 3.1.3.6), no gene assigned.
- H2O + 2',3'-Cyclic CMP → 3'-CMP in the cytosol. 2',3'-Cyclic CMP 3'-nucleotidohydrolase (EC 3.1.4.16), no gene assigned.
- H2O + 3'-CMP → Phosphate + H+ + Cytidine in the cytosol. Cytidine 3'-phosphate phosphohydrolase (EC 3.1.3.6), no gene assigned.
- NADP + trdrd → NADPH + H+ + trdox in the cytosol. TRDR (EC 1.6.4.5, 1.8.1.9), no gene assigned.